# Lipopolysaccharide biosynthesis - Shewanella litorisediminis
KEGG pathway slit00540
Organism: Shewanella litorisediminis (Prokaryotes > Bacteria > other Gammaproteobacteria > Shewanella)
Projected from a reference pathway through KEGG orthologs, so not all of it need apply to this organism.
Class: Metabolism > Glycan biosynthesis and metabolism

KDO2-lipid A biosynthesis, Raetz pathway, LpxL-LpxM type (module M00060, complete in this genome)
1. UDP-N-acetyl-alpha-D-glucosamine => UDP-3-O-(3-hydroxytetradecanoyl)-N-acetylglucosamine. (3R)-3-Hydroxytetradecanoyl-[acyl-carrier protein] + UDP-N-acetyl-alpha-D-glucosamine <=> Acyl-carrier protein + UDP-3-O-(3-hydroxytetradecanoyl)-N-acetylglucosamine (R04567, EC 2.3.1.129). Catalysed by UDP-N-acetylglucosamine acyltransferase: lpxA (JQC75_05640).
2. UDP-3-O-(3-hydroxytetradecanoyl)-N-acetylglucosamine => UDP-3-O-(3-hydroxytetradecanoyl)-D-glucosamine. UDP-3-O-(3-hydroxytetradecanoyl)-N-acetylglucosamine + H2O <=> UDP-3-O-(3-hydroxytetradecanoyl)-D-glucosamine + Acetate (R04587, EC 3.5.1.108). Catalysed by UDP-3-O-[3-hydroxymyristoyl] N-acetylglucosamine deacetylase: lpxC (JQC75_01695).
3. UDP-3-O-(3-hydroxytetradecanoyl)-D-glucosamine => UDP-2,3-bis(3-hydroxytetradecanoyl)glucosamine. UDP-3-O-(3-hydroxytetradecanoyl)-D-glucosamine + (3R)-3-Hydroxytetradecanoyl-[acyl-carrier protein] <=> UDP-2,3-bis(3-hydroxytetradecanoyl)glucosamine + Acyl-carrier protein (R04550, EC 2.3.1.191). Catalysed by UDP-3-O-[3-hydroxymyristoyl] glucosamine N-acyltransferase: lpxD (JQC75_05630).
4. UDP-2,3-bis(3-hydroxytetradecanoyl)glucosamine => Lipid X. UDP-2,3-bis(3-hydroxytetradecanoyl)glucosamine + H2O <=> UMP + Lipid X (R04549, EC 3.6.1.54). Catalysed by UDP-2,3-diacylglucosamine hydrolase: JQC75_05990.
5. UDP-2,3-bis(3-hydroxytetradecanoyl)glucosamine + Lipid X => Lipid A disaccharide. UDP-2,3-bis(3-hydroxytetradecanoyl)glucosamine + Lipid X <=> UDP + Lipid A disaccharide (R04606, EC 2.4.1.182). Catalysed by lipid-A-disaccharide synthase: lpxB (JQC75_05645).
6. Lipid A disaccharide => 2,3,2'3'-Tetrakis(3-hydroxytetradecanoyl)-D-glucosaminyl-1,6-beta-D-glucosamine 1,4'-bisphosphate. ATP + Lipid A disaccharide <=> ADP + 2,3,2'3'-Tetrakis(3-hydroxytetradecanoyl)-D-glucosaminyl-1,6-beta-D-glucosamine 1,4'-bisphosphate (R04657, EC 2.7.1.130). Catalysed by tetraacyldisaccharide 4'-kinase: JQC75_06595.
7. 2,3,2'3'-Tetrakis(3-hydroxytetradecanoyl)-D-glucosaminyl-1,6-beta-D-glucosamine 1,4'-bisphosphate => 3-Deoxy-D-manno-octulosonyl-lipid IV(A). 2,3,2'3'-Tetrakis(3-hydroxytetradecanoyl)-D-glucosaminyl-1,6-beta-D-glucosamine 1,4'-bisphosphate + CMP-3-deoxy-D-manno-octulosonate <=> 3-Deoxy-D-manno-octulosonyl-lipid IV(A) + CMP (R04658, EC 2.4.99.12). Catalysed by 3-deoxy-D-manno-octulosonic-acid transferase: waaA (JQC75_00480).
8. 3-Deoxy-D-manno-octulosonyl-lipid IV(A) => KDO2-lipid IVA. 3-Deoxy-D-manno-octulosonyl-lipid IV(A) + CMP-3-deoxy-D-manno-octulosonate <=> KDO2-lipid IVA + CMP (R05074, EC 2.4.99.13). Catalysed by 3-deoxy-D-manno-octulosonic-acid transferase: waaA.
9. KDO2-lipid IVA => Lauroyl-KDO2-lipid IV(A). Dodecanoyl-[acyl-carrier protein] + KDO2-lipid IVA <=> Lauroyl-KDO2-lipid IV(A) + Acyl-carrier protein (R05146, EC 2.3.1.241). Catalysed by Kdo2-lipid IVA lauroyltransferase/acyltransferase: lpxL (JQC75_03345).
10. Lauroyl-KDO2-lipid IV(A) => KDO2-lipid A. Tetradecanoyl-[acp] + Lauroyl-KDO2-lipid IV(A) <=> KDO2-lipid A + Acyl-carrier protein (R05075, EC 2.3.1.243). Catalysed by lauroyl-Kdo2-lipid IVA myristoyltransferase: lpxM (JQC75_09975).

Further reactions
* 1-Dephospho-KDO2-lipid A => 1-PEtN-KDO2-lipid A. Phosphatidylethanolamine + 1-Dephospho-KDO2-lipid A <=> Diacylglycerol + 1-PEtN-KDO2-lipid A (R12202, EC 2.7.8.43). Catalysed by lipid A ethanolaminephosphotransferase: JQC75_08770.
* 3-Deoxy-D-manno-octulosonyl-lipid IV(A) => 4-O-Phospho-alpha-Kdo-(2->6)-lipid IVA. 3-Deoxy-D-manno-octulosonyl-lipid IV(A) + ATP <=> 4-O-Phospho-alpha-Kdo-(2->6)-lipid IVA + ADP (R09767, EC 2.7.1.166). Catalysed by 3-deoxy-D-manno-octulosonic acid kinase: JQC75_00485.
* (9Z)-Hexadec-9-enoyl-KDO2-lipid IV(A) => Palmitoleoyl-myristoyl-KDO2-lipid A. Tetradecanoyl-[acp] + (9Z)-Hexadec-9-enoyl-KDO2-lipid IV(A) <=> Palmitoleoyl-myristoyl-KDO2-lipid A + Acyl-carrier protein (R12197, EC 2.3.1.243). Catalysed by lauroyl-Kdo2-lipid IVA myristoyltransferase: lpxM.
* KDO2-lipid A => KDO2-lipid A 1-(2-aminoethyl diphosphate). Phosphatidylethanolamine + KDO2-lipid A <=> Diacylglycerol + KDO2-lipid A 1-(2-aminoethyl diphosphate) (R11555, EC 2.7.8.43). Catalysed by lipid A ethanolaminephosphotransferase: JQC75_08770.
* KDO2-lipid A 1-(2-aminoethyl diphosphate) => KDO2-lipid A 1,4'-bis(2-aminoethyl diphosphate). Phosphatidylethanolamine + KDO2-lipid A 1-(2-aminoethyl diphosphate) <=> Diacylglycerol + KDO2-lipid A 1,4'-bis(2-aminoethyl diphosphate) (R11557, EC 2.7.8.43). Catalysed by lipid A ethanolaminephosphotransferase: JQC75_08770.
* D-Arabinose 5-phosphate => 3-Deoxy-D-manno-octulosonate 8-phosphate. 3-Deoxy-D-manno-octulosonate 8-phosphate + Orthophosphate <=> Phosphoenolpyruvate + D-Arabinose 5-phosphate + H2O (R03254, EC 2.5.1.55). Catalysed by 2-dehydro-3-deoxyphosphooctonate aldolase (KDO 8-P synthase): kdsA (JQC75_13285).
* 3-Deoxy-D-manno-octulosonate 8-phosphate => 3-Deoxy-D-manno-octulosonate. 3-Deoxy-D-manno-octulosonate 8-phosphate + H2O <=> 3-Deoxy-D-manno-octulosonate + Orthophosphate (R03350, EC 3.1.3.45). Catalysed by 3-deoxy-D-manno-octulosonate 8-phosphate phosphatase (KDO 8-P phosphatase): kdsC (JQC75_15860).
* 3-Deoxy-D-manno-octulosonate => CMP-3-deoxy-D-manno-octulosonate. CTP + 3-Deoxy-D-manno-octulosonate <=> Diphosphate + CMP-3-deoxy-D-manno-octulosonate (R03351, EC 2.7.7.38). Catalysed by 3-deoxy-manno-octulosonate cytidylyltransferase (CMP-KDO synthetase): kdsB (JQC75_08185).
* D-glycero-beta-D-manno-Heptose 7-phosphate => D-glycero-beta-D-manno-Heptose 1,7-bisphosphate. ATP + D-glycero-beta-D-manno-Heptose 7-phosphate <=> ADP + D-glycero-beta-D-manno-Heptose 1,7-bisphosphate (R05646, EC 2.7.1.167). Catalysed by D-beta-D-heptose 7-phosphate kinase / D-beta-D-heptose 1-phosphate adenosyltransferase: hldE (JQC75_03350).
* D-glycero-beta-D-manno-Heptose 1,7-bisphosphate => D-glycero-beta-D-manno-Heptose 1-phosphate. D-glycero-beta-D-manno-Heptose 1,7-bisphosphate + H2O <=> D-glycero-beta-D-manno-Heptose 1-phosphate + Orthophosphate (R05647, EC 3.1.3.82). Catalysed by D-glycero-D-manno-heptose 1,7-bisphosphate phosphatase: gmhB (JQC75_07545).
* D-glycero-beta-D-manno-Heptose 1-phosphate => ADP-D-glycero-beta-D-manno-heptose. ATP + D-glycero-beta-D-manno-Heptose 1-phosphate <=> Diphosphate + ADP-D-glycero-beta-D-manno-heptose (R05644, EC 2.7.7.70). Catalysed by D-beta-D-heptose 7-phosphate kinase / D-beta-D-heptose 1-phosphate adenosyltransferase: hldE.
* D-glycero-alpha-D-manno-Heptose 1,7-bisphosphate => D-glycero-alpha-D-manno-Heptose 1-phosphate. D-glycero-alpha-D-manno-Heptose 1,7-bisphosphate + H2O <=> D-glycero-alpha-D-manno-Heptose 1-phosphate + Orthophosphate (R09771, EC 3.1.3.83). Catalysed by D-glycero-D-manno-heptose 1,7-bisphosphate phosphatase: gmhB.
* Octadecanoyl-[acyl-carrier protein] + H. pylori KDO2-lipid IVA <=> Stearoyl-KDO2-lipid IVA + Acyl-carrier protein (R12193, EC 2.3.1.-). Catalysed by Kdo2-lipid IVA lauroyltransferase/acyltransferase: lpxL.
* D-Arabinose 5-phosphate <=> D-Ribulose 5-phosphate (R01530, EC 5.3.1.13). Catalysed by arabinose-5-phosphate isomerase: JQC75_15855.
* 3-Deoxy-D-manno-octulosonyl-lipid IV(A) + CMP-3-deoxy-D-manno-octulosonate <=> Di[3-deoxy-D-manno-octulosonyl]-lipid IV(A) + CMP (R06285, EC 2.4.99.13). Catalysed by 3-deoxy-D-manno-octulosonic-acid transferase: waaA.

Modules complete in this genome
* KDO2-lipid A biosynthesis, Raetz pathway, LpxL-LpxM type (M00060)
